Pathway: Ascorbate and aldarate metabolism - Marinagarivorans cellulosilyticus
KEGG pathway marq00053
Organism: Marinagarivorans cellulosilyticus (Prokaryotes > Bacteria > other Gammaproteobacteria > Marinagarivorans)
Genes are placed on KEGG's reference pathway by orthology. The organism may not use every step.
Only part of this genome's gene assignments is listed here.
Class: Metabolism > Carbohydrate metabolism

Reactions
UDP-glucose => UDP-glucuronate. UDP-glucose + H2O + 2 NAD+ <=> UDP-glucuronate + 2 NADH + 2 H+ (R00286, EC 1.1.1.22). Catalysed by UDPglucose 6-dehydrogenase: MARGE09_P2548.
L-Gulonate <=> L-Gulono-1,4-lactone. L-Gulono-1,4-lactone + H2O <=> L-Gulonate (R02933, EC 3.1.1.17). Catalysed by gluconolactonase: MARGE09_P0022.
